A KEGG organism pathway
Organism: Sphingomonas lutea (Prokaryotes > Bacteria > Alphaproteobacteria > Sphingomonas)
Projected from a reference pathway through KEGG orthologs, so not all of it need apply to this organism.
Only part of this genome's gene assignments is listed here.

Reactions
- 2,5-Dichloro-carboxymethylenebut-2-en-4-olide => 2,5-Dichloro-4-oxohex-2-enedioate. 2,5-Dichloro-carboxymethylenebut-2-en-4-olide + H2O <=> 2,5-Dichloro-4-oxohex-2-enedioate (R06835, EC 3.1.1.45). Catalysed by carboxymethylenebutenolidase: H9L13_05620.
- cis-2-Chloro-4-carboxymethylenebut-2-en-1,4-olide => 2-Chloromaleylacetate. cis-2-Chloro-4-carboxymethylenebut-2-en-1,4-olide + H2O <=> 2-Chloromaleylacetate (R05511, EC 3.1.1.45). Catalysed by carboxymethylenebutenolidase: H9L13_05620.
- trans-4-Carboxymethylenebut-2-en-4-olide => 2-Maleylacetate. trans-4-Carboxymethylenebut-2-en-4-olide + H2O <=> 2-Maleylacetate (R06838, EC 3.1.1.45). Catalysed by carboxymethylenebutenolidase: H9L13_05620.
- cis-4-Carboxymethylenebut-2-en-4-olide => 2-Maleylacetate. cis-4-Carboxymethylenebut-2-en-4-olide + H2O <=> 2-Maleylacetate (R03893, EC 3.1.1.45). Catalysed by carboxymethylenebutenolidase: H9L13_05620.
- Protoanemonin => cis-Acetylacrylate. Protoanemonin + H2O <=> cis-Acetylacrylate (R05510, EC 3.1.1.45). Catalysed by carboxymethylenebutenolidase: H9L13_05620.
- 2,3,5-Trichlorodienelactone => 2,3,5-Trichloromaleylacetate. 2,3,5-Trichlorodienelactone + H2O <=> 2,3,5-Trichloromaleylacetate (R09136, EC 3.1.1.45). Catalysed by carboxymethylenebutenolidase: H9L13_05620.

This pathway is Chlorocyclohexane and chlorobenzene degradation - Sphingomonas lutea.
KEGG pathway slut00361
Class: Metabolism > Xenobiotics biodegradation and metabolism
